Amino acid metabolism > biosynthesis > shikimate family > tryptophan
Zostera marina, MapMan bin assignment (PLAZA 5.0)

Identifier: 4.1.5.3
Parent bin: Amino acid metabolism > biosynthesis > shikimate family
Child terms with annotated genes: Amino acid metabolism > biosynthesis > shikimate family > tryptophan > anthranilate synthase heterodimer (4); Amino acid metabolism > biosynthesis > shikimate family > tryptophan > anthranilate phosphoribosyltransferase (3); Amino acid metabolism > biosynthesis > shikimate family > tryptophan > phosphoribosyanthranilate isomerase (1); Amino acid metabolism > biosynthesis > shikimate family > tryptophan > indole-3-glycerol phosphate synthase (1); Amino acid metabolism > biosynthesis > shikimate family > tryptophan > tryptophan synthase heterodimer (3)

Amino acid metabolism > biosynthesis > shikimate family > tryptophan > anthranilate synthase heterodimer (4):
Zosma01g30430 Zosma03g26990 Zosma04g12620 Zosma05g11390

Amino acid metabolism > biosynthesis > shikimate family > tryptophan > anthranilate phosphoribosyltransferase (3):
- Zosma06g19440
- Zosma04g19390
- Zosma07g00820

Amino acid metabolism > biosynthesis > shikimate family > tryptophan > phosphoribosyanthranilate isomerase (1):
Zosma05g03910

Amino acid metabolism > biosynthesis > shikimate family > tryptophan > indole-3-glycerol phosphate synthase (1):
Zosma06g11240

Amino acid metabolism > biosynthesis > shikimate family > tryptophan > tryptophan synthase heterodimer (3):
Zosma03g32070, Zosma04g14330, Zosma05g32580
